Inositol phosphate metabolism - Ruminococcus bicirculans (ex Wegman et al. 2014)
KEGG pathway rus00562
Organism: Ruminococcus bicirculans (ex Wegman et al. 2014) (Prokaryotes > Bacteria > Clostridia > Ruminococcus)
Genes are placed on KEGG's reference pathway by orthology. The organism may not use every step.
Only part of this genome's gene assignments is listed here.
Class: Metabolism > Carbohydrate metabolism

Reactions:
- Glycerone phosphate => D-Glyceraldehyde 3-phosphate. D-Glyceraldehyde 3-phosphate <=> Glycerone phosphate (R01015, EC 5.3.1.1). Catalysed by triosephosphate isomerase (TIM): tpiA (RBI_II00639).
